N-methylanthraniloyl-β-D-glucopyranose biosynthesis

Organism: Zea mays Oh7B
Source: MaizeGDB_E2P2_Oh7B E2P2 pathway table (computationally predicted pathway/genome database)

Identifier: PWY-7463
Synonyms: N-methylanthraniloyl-β-D-glucopyranose biosynthesis
Pathway class: Phytoalexin Biosynthesis
Linked pathways: anthraniloyl-O-glucopyranose -> des-methyl avenacin A-1 biosynthesis; N-methylanthraniloyl-β-D-glucopyranose -> avenacin A-1 biosynthesis
Expected taxonomic range: Avena
Expected taxonomic range: Avena
References: PMID 16995908, 22639586, 21876149, 21443624, 20835386, 10536024, 15148404, 20040536, 23532069, 23258535

Summary (from the reference record of this pathway):
Avenacins are triterpene glucosides which act as phytoalexins and allelopathic agents conferring resistance against soil-borne pathogens and influencing the development of close neighbors [PMID 10536024, 16995908]. The occurrence of the phytoalexic avenacins appears to be restricted to the genus Avena which is an expression of a highly specialized defense biochemistry. In general, triterpenes are valued compounds with a wide range of commercial applications and because of that in the focus of metabolic engineering. One of the major goals is to re-introduce lost traits of resistance into cultivated crops [PMID 22639586]. As a general rule genes in plant biochemical pathways, unlike bacterial biochemical pathways, have been regarded as unlinked. However, the avenacin biosynthesis appears to be carried out by an avenacin biosynthetic gene cluster which implies a high degree of coordination regarding avenacin synthesis, transport and sequestration, all of which must be precisely orchestrated in time and space between different cell organelles and compartments [PMID 21876149, 15148404, 21443624, 20040536]. The formation of N-methylanthraniloyl-β-D-glucopyranose (this pathway) as acyl-donor is critical for the biosynthesis of avenacin A-1 (see avenacin A-1 biosynthesis). It has been demonstrated that the C-21 acylation of the avenacin skeleton is pivotal for the biological activity of this antimicrobial agent [PMID 20835386]. The N-methylation of anthranilate is the first step in the pathway. This reaction is catalyzed by the anthranilate N-methyltransferase (MT1) which is encoded by SAD9, a component of the avenacin biosynthetic gene cluster promoting avenacin A-1 biosynthesis [PMID 23532069]. The MT1 protein demonstrated strict affinity towards anthranilate and did not N-methylate any other anthranilate derivatives. Mutants of SAD9, i.e. sad9 were unable to produce N-methylanthranilate as shown by the purple fluorescence indicative for unmethylated anthranilate which accumulates in sad9 mutants. Co-expression of three SAD gens, i.e. SAD9 (anthranilate N-methyltransferase), SAD10 (N-methylanthranilate glucosyltransferase) and SAD7 (des-acyl avenacin A acyltransferase) demonstrated that those SAD genes are involved in consecutive steps of the acylation of avenacin and that a loss of any of them resulted in enhanced disease susceptibility of the respective mutant [PMID 23532069]. The subsequent glucosylation of N-methylanthranilate is catalyzed by two glucosyltransferases, SAD10 (UGT74H5) and UGT74H6. SAD10 appears to be included in the avenacin biosynthetic gene cluster but UGT74H6, although catalyzing the same reaction, albeit with lower efficiency, may have other or additional biochemical functions in Avena [PMID 23258535].

Reaction steps:
1. S-adenosyl-L-methionine + anthranilate => H+ + S-adenosyl-L-homocysteine + N-methylanthranilate (EC 2.1.1.111; ANTHRANILATE-N-METHYLTRANSFERASE-RXN)
   enzyme: anthranilate N-methyltransferase, encoded by Zm00038ab255420
2. UDP-α-D-glucose + N-methylanthranilate => N-methylanthraniloyl-β-D-glucopyranose + UDP (EC 2.4.1.-; RXN-15371)
   no enzyme is linked to this step in the database

Genes (1): Zm00038ab255420
